# Vesicle trafficking > exocytic trafficking > Exocyst complex > component SEC8

Organism: Oryza brachyantha
Source: MapMan bin assignment (PLAZA 5.0)

Genes assigned to this bin (1):
- LOC102703513 (exocyst complex component SEC8)

Identifier: 22.5.1.5
Parent bin: Vesicle trafficking > exocytic trafficking > Exocyst complex
